Porphyrin metabolism - Photobacterium profundum
KEGG pathway ppr00860
Organism: Photobacterium profundum (Prokaryotes > Bacteria > other Gammaproteobacteria > Photobacterium)
Genes are placed on KEGG's reference pathway by orthology. The organism may not use every step.
Class: Metabolism > Metabolism of cofactors and vitamins

Porphyrins are a group of chemical compounds with the backbone ring structure consisting of four linked pyrrole units. Metal complexes of porphyrins, as well as those of corrinoids with the one-carbon shorter ring structure, play important biological roles. They include iron-containing heme, magnesium-containing chlorophyll, nickel-containing coenzyme F430 and cobalt-containing cobamide (such as vitamin B12 coenzyme) as shown in this map.

## Heme biosynthesis, plants and bacteria, glutamate => heme (module M00121, complete in this genome)
(1) L-Glutamate => L-Glutamyl-tRNA(Glu). tRNA(Glu) + L-Glutamate + ATP <=> L-Glutamyl-tRNA(Glu) + Diphosphate + AMP (R05578, EC 6.1.1.17). Catalysed by glutamyl-tRNA synthetase: PBPRA0874.
(2) L-Glutamyl-tRNA(Glu) => (S)-4-Amino-5-oxopentanoate. L-Glutamyl-tRNA(Glu) + NADPH + H+ <=> (S)-4-Amino-5-oxopentanoate + tRNA(Glu) + NADP+ (R04109, EC 1.2.1.70). Catalysed by glutamyl-tRNA reductase: PBPRA2846.
(3) (S)-4-Amino-5-oxopentanoate => 5-Aminolevulinate. 5-Aminolevulinate <=> (S)-4-Amino-5-oxopentanoate (R02272, EC 5.4.3.8). Catalysed by glutamate-1-semialdehyde 2,1-aminomutase: HEML (PBPRA0529).
(4) 5-Aminolevulinate => Porphobilinogen. 2 5-Aminolevulinate <=> Porphobilinogen + 2 H2O (R00036, EC 4.2.1.24). Catalysed by porphobilinogen synthase: HEMB (PBPRA0123).
(5) Porphobilinogen => Hydroxymethylbilane. 4 Porphobilinogen + H2O <=> Hydroxymethylbilane + 4 Ammonia (R00084, EC 2.5.1.61). Catalysed by hydroxymethylbilane synthase: HEMC (PBPRA3527), S3879 (PBPRA3528).
(6) Hydroxymethylbilane => Uroporphyrinogen III. Hydroxymethylbilane <=> Uroporphyrinogen III + H2O (R03165, EC 4.2.1.75). Catalysed by uroporphyrinogen-III synthase: T3360 (PBPRA3529).
(7) Uroporphyrinogen III => Coproporphyrinogen III. Uroporphyrinogen III <=> Coproporphyrinogen III + 4 CO2 (R03197, EC 4.1.1.37). Catalysed by uroporphyrinogen decarboxylase: S3666 (PBPRA3428).
(8) Coproporphyrinogen III => Protoporphyrinogen IX. Coproporphyrinogen III + Oxygen <=> Protoporphyrinogen IX + 2 CO2 + 2 H2O (R03220, EC 1.3.3.3). Catalysed by coproporphyrinogen III oxidase: SF2489 (PBPRA3572). Alternatively: Coproporphyrinogen III + 2 S-Adenosyl-L-methionine <=> Protoporphyrinogen IX + 2 CO2 + 2 L-Methionine + 2 5'-Deoxyadenosine (R06895, EC 1.3.98.3). Catalysed by oxygen-independent coproporphyrinogen III oxidase: Z5403 (PBPRA3497).
(9) Protoporphyrinogen IX => Protoporphyrin. Protoporphyrinogen IX + 3 Quinone <=> Protoporphyrin + 3 Hydroquinone (R09489, EC 1.3.5.3). Catalysed by menaquinone-dependent protoporphyrinogen oxidase: STY3573 (PBPRA0067).
(10) Protoporphyrin => Heme. Protoporphyrin + Fe2+ <=> Heme + 2 H+ (R00310, EC 4.98.1.1). Catalysed by protoporphyrin/coproporphyrin ferrochelatase: PBPRA1025.

## Cobalamin biosynthesis, cobyrinate a,c-diamide => cobalamin (module M00122, complete in this genome)
(1) Cob(II)yrinate a,c diamide => Adenosyl cobyrinate a,c diamide. 2 ATP + 2 Cob(II)yrinate a,c diamide + [Reduced NADPH---hemoprotein reductase] <=> 2 Triphosphate + 2 Adenosyl cobyrinate a,c diamide + [Oxidized NADPH---hemoprotein reductase] (R12184, EC 2.5.1.17). Catalysed by cob(I)alamin adenosyltransferase: SO1039 (PBPRA1180).
(2) Adenosyl cobyrinate a,c diamide => Adenosyl cobyrinate hexaamide. Adenosyl cobyrinate a,c diamide + 4 L-Glutamine + 4 ATP + 4 H2O <=> Adenosyl cobyrinate hexaamide + 4 L-Glutamate + 4 Orthophosphate + 4 ADP (R05225, EC 6.3.5.10). Catalysed by adenosylcobyric acid synthase: RS02759 (PBPRB0991).
(3) Adenosyl cobyrinate hexaamide => Adenosyl cobinamide. ATP + Adenosyl cobyrinate hexaamide + (R)-1-Aminopropan-2-ol <=> ADP + Orthophosphate + Adenosyl cobinamide (R07302, EC 6.3.1.10). Catalysed by adenosylcobinamide-phosphate synthase: VV0634 (PBPRA0537).
(4) Adenosyl cobinamide => Adenosyl cobinamide phosphate. Adenosyl cobinamide + ATP <=> Adenosyl cobinamide phosphate + ADP (R05221, EC 2.7.1.156). Catalysed by adenosylcobinamide kinase / adenosylcobinamide-phosphate guanylyltransferase: COBU (PBPRB0995). Alternatively: Adenosyl cobinamide + GTP <=> Adenosyl cobinamide phosphate + GDP (R06558, EC 2.7.1.156). Catalysed by adenosylcobinamide kinase / adenosylcobinamide-phosphate guanylyltransferase: COBU.
Alternative to steps 3-4: Adenosyl cobyrinate hexaamide => Adenosyl cobinamide phosphate. Adenosyl cobyrinate hexaamide + D-1-Aminopropan-2-ol O-phosphate + ATP <=> Adenosyl cobinamide phosphate + ADP + Orthophosphate (R06529, EC 6.3.1.10). Catalysed by adenosylcobinamide-phosphate synthase: VV0634.
(5) Adenosyl cobinamide phosphate => Adenosine-GDP-cobinamide. Adenosyl cobinamide phosphate + GTP <=> Adenosine-GDP-cobinamide + Diphosphate (R05222, EC 2.7.7.62). Catalysed by adenosylcobinamide kinase / adenosylcobinamide-phosphate guanylyltransferase: COBU.
(6) New starting compound: Dimethylbenzimidazole => N1-(5-Phospho-alpha-D-ribosyl)-5,6-dimethylbenzimidazole. Nicotinate D-ribonucleotide + Dimethylbenzimidazole <=> Nicotinate + N1-(5-Phospho-alpha-D-ribosyl)-5,6-dimethylbenzimidazole + H+ (R04148, EC 2.4.2.21). Catalysed by nicotinate-nucleotide--dimethylbenzimidazole phosphoribosyltransferase: VV1474 (PBPRA1182).
(7) N1-(5-Phospho-alpha-D-ribosyl)-5,6-dimethylbenzimidazole => alpha-Ribazole. N1-(5-Phospho-alpha-D-ribosyl)-5,6-dimethylbenzimidazole + H2O <=> alpha-Ribazole + Orthophosphate (R04594, EC 3.1.3.73). Catalysed by alpha-ribazole phosphatase: XAC3185 (PBPRB0994).
(8) Adenosine-GDP-cobinamide + alpha-Ribazole => Cobamide coenzyme. Cobamide coenzyme + GMP <=> Adenosine-GDP-cobinamide + alpha-Ribazole (R05223, EC 2.7.8.26). Catalysed by adenosylcobinamide-GDP ribazoletransferase: VV1475 (PBPRA1181).

## Siroheme biosynthesis, glutamyl-tRNA => siroheme (module M00846, complete in this genome)
(1) L-Glutamyl-tRNA(Glu) => (S)-4-Amino-5-oxopentanoate. Reaction R04109 (PBPRA2846), as in step 2 of module M00121.
(2) (S)-4-Amino-5-oxopentanoate => 5-Aminolevulinate. Reaction R02272 (HEML), as in step 3 of module M00121.
(3) 5-Aminolevulinate => Porphobilinogen. Reaction R00036 (HEMB), as in step 4 of module M00121.
(4) Porphobilinogen => Hydroxymethylbilane. Reaction R00084 (HEMC, S3879), as in step 5 of module M00121.
(5) Hydroxymethylbilane => Uroporphyrinogen III. Reaction R03165 (T3360), as in step 6 of module M00121.
(6) Uroporphyrinogen III => Precorrin 2. 2 S-Adenosyl-L-methionine + Uroporphyrinogen III <=> 2 S-Adenosyl-L-homocysteine + Precorrin 2 (R03194, EC 2.1.1.107). Catalysed by uroporphyrin-III C-methyltransferase / precorrin-2 dehydrogenase / sirohydrochlorin ferrochelatase: STY4319 (PBPRA3312); uroporphyrin-III C-methyltransferase: T4028 (PBPRA1425), PP3999 (PBPRA2524); uroporphyrin-III C-methyltransferase: Z5317 (PBPRA3530).
(7) Precorrin 2 => Sirohydrochlorin. Precorrin 2 + NAD+ <=> Sirohydrochlorin + NADH + H+ (R03947, EC 1.3.1.76). Catalysed by uroporphyrin-III C-methyltransferase / precorrin-2 dehydrogenase / sirohydrochlorin ferrochelatase: STY4319; precorrin-2 dehydrogenase: COBA2 (PBPRB0870).
(8) Sirohydrochlorin => Siroheme. Siroheme + 2 H+ <=> Fe2+ + Sirohydrochlorin (R02864, EC 4.99.1.4). Catalysed by uroporphyrin-III C-methyltransferase / precorrin-2 dehydrogenase / sirohydrochlorin ferrochelatase: STY4319.

## Further reactions
Coproporphyrin III => Fe-coproporphyrin III. Fe-coproporphyrin III + 2 H+ <=> Coproporphyrin III + Fe2+ (R11329, EC 4.99.1.9). Catalysed by protoporphyrin/coproporphyrin ferrochelatase: PBPRA1025.
Cob(I)yrinate a,c diamide => Adenosyl cobyrinate a,c diamide. Cob(I)yrinate a,c diamide + ATP <=> Adenosyl cobyrinate a,c diamide + Triphosphate (R05220, EC 2.5.1.17). Catalysed by cob(I)alamin adenosyltransferase: SO1039.
Uroporphyrinogen I => Coproporphyrinogen I. Uroporphyrinogen I <=> Coproporphyrinogen I + 4 CO2 (R04972, EC 4.1.1.37). Catalysed by uroporphyrinogen decarboxylase: S3666.
Fe2+ => Fe3+. Oxygen + 4 Fe2+ + 4 H+ <=> 4 Fe3+ + 2 H2O (R00078, EC 1.16.3.1). Catalysed by bacterioferritin: PA3531 (PBPRA0318).
Heme => Heme O. Heme + H2O + trans,trans-Farnesyl diphosphate <=> Heme O + Diphosphate (R07411, EC 2.5.1.141). Catalysed by heme o synthase: XAC3879 (PBPRA0174).
Heme O => Heme A. Heme O + H2O + 2 Acceptor <=> Heme A + 2 Reduced acceptor (R07412, EC 1.17.99.9). Catalysed by heme a synthase: RSC0371 (PBPRA0173).
Heme => Biliverdin-IX-delta + Fe2+. Heme + 3 Reduced acceptor + 3 Oxygen <=> Biliverdin-IX-delta + CO + Fe2+ + 3 Acceptor + 3 H2O (R11816, EC 1.14.99.58). Catalysed by heme oxygenase (biliverdin-IX-beta and delta-forming): HD0620 (PBPRA2100).
Heme => Biliverdin-IX-beta + Fe2+. Heme + 3 Reduced acceptor + 3 Oxygen <=> Biliverdin-IX-beta + CO + Fe2+ + 3 Acceptor + 3 H2O (R11817, EC 1.14.99.58). Catalysed by heme oxygenase (biliverdin-IX-beta and delta-forming): HD0620.
Cob(I)alamin => Cobamide coenzyme. ATP + Cob(I)alamin <=> Triphosphate + Cobamide coenzyme (R01492, EC 2.5.1.17). Catalysed by cob(I)alamin adenosyltransferase: SO1039.
Cobinamide => Adenosyl cobinamide. ATP + Cobinamide <=> Triphosphate + Adenosyl cobinamide (R07268, EC 2.5.1.17). Catalysed by cob(I)alamin adenosyltransferase: SO1039.

## Modules complete in this genome
Heme biosynthesis, plants and bacteria, glutamate => heme (M00121)
Cobalamin biosynthesis, cobyrinate a,c-diamide => cobalamin (M00122)
Siroheme biosynthesis, glutamyl-tRNA => siroheme (M00846)
